Organism: Manihot esculenta
Source: MapMan bin assignment (MapMan store resource 540)

Genes assigned to this bin (1):
- LOC110611821 (protein HOMOLOG OF MAMMALIAN LYST-INTERACTING PROTEIN 5)

MapMan bin: Vesicle trafficking > endocytic trafficking > ESCRT-mediated sorting > VPS4-VTA1 ESCRT-disassembly complex > regulatory component VTA1/LIP5
Identifier: 22.3.1.4.2
Parent bin: Vesicle trafficking > endocytic trafficking > ESCRT-mediated sorting > VPS4-VTA1 ESCRT-disassembly complex
